# Phytohormone action > strigolactone > perception and signal transduction > signal transducer (DLK2)

Organism: Quercus lobata
Source: MapMan bin assignment (PLAZA 5.0)

Genes assigned to this bin (2):
- LOC115952477 (strigolactone esterase D14-like)
- LOC115976969 (alpha/beta-Hydrolases superfamily protein)

Identifier: 11.9.2.5
Parent bin: Phytohormone action > strigolactone > perception and signal transduction
